Organism: Achromobacter spanius. Proteins placed by automatic annotation (unreviewed entries).

Sub-pathway: phenylpyruvate from prephenate
Step 1 of 1: prephenate dehydratase (EC 4.2.1.51); chorismate mutase (EC 5.4.99.5). Genes: CLM73_07355 (A0A2S0I4K1)
  prephenate + H(+) = 3-phenylpyruvate + CO2 + H2O [RHEA:21648]
  chorismate = prephenate [RHEA:13897]

Pathway: L-phenylalanine biosynthesis (amino-acid biosynthesis) in Achromobacter spanius.
